# Jcr4S00945.40 targets

Organism: Jatropha curcas
Source: PlantRegMap
Method: promoter scan with the factor's binding motif, no further support

Genes with the motif in their promoter (918):
Jcr4S00002.30, Jcr4S00003.350, Jcr4S00003.420, Jcr4S00004.30, Jcr4S00005.280, Jcr4S00008.110, Jcr4S00009.10, Jcr4S00009.70, Jcr4S00011.80, Jcr4S00013.180, Jcr4S00021.130, Jcr4S00021.240, Jcr4S00021.40, Jcr4S00022.140, Jcr4S00022.300, Jcr4S00022.320, Jcr4S00027.160, Jcr4S00027.60, Jcr4S00031.180, Jcr4S00034.200, Jcr4S00034.60, Jcr4S00038.40, Jcr4S00038.70, Jcr4S00038.80, Jcr4S00040.140,
Jcr4S00042.160, Jcr4S00043.70, Jcr4S00044.40, Jcr4S00045.40, Jcr4S00046.10, Jcr4S00052.120, Jcr4S00053.310, Jcr4S00057.310, Jcr4S00063.140, Jcr4S00063.60, Jcr4S00065.70, Jcr4S00066.240, Jcr4S00067.120, Jcr4S00072.110, Jcr4S00075.50, Jcr4S00079.120, Jcr4S00080.40, Jcr4S00083.130, Jcr4S00083.140, Jcr4S00087.50, Jcr4S00089.70, Jcr4S00090.130, Jcr4S00091.10, Jcr4S00096.220, Jcr4S00098.130,
Jcr4S00099.60, Jcr4S00100.170, Jcr4S00102.10, Jcr4S00103.30, Jcr4S00106.130, Jcr4S00106.60, Jcr4S00110.100, Jcr4S00112.40, Jcr4S00115.50, Jcr4S00118.160, Jcr4S00121.50, Jcr4S00121.60, Jcr4S00123.10, Jcr4S00126.40, Jcr4S00129.90, Jcr4S00131.140, Jcr4S00132.120, Jcr4S00132.180, Jcr4S00132.210, Jcr4S00136.30, Jcr4S00141.150, Jcr4S00141.170, Jcr4S00146.140, Jcr4S00148.110, Jcr4S00148.80,
Jcr4S00155.30, Jcr4S00155.80, Jcr4S00166.110, Jcr4S00166.130, Jcr4S00167.130, Jcr4S00169.130, Jcr4S00170.110, Jcr4S00170.200, Jcr4S00170.80, Jcr4S00172.160, Jcr4S00174.80, Jcr4S00175.70, Jcr4S00175.80, Jcr4S00177.110, Jcr4S00177.140, Jcr4S00177.50, Jcr4S00179.70, Jcr4S00182.110, Jcr4S00184.160, Jcr4S00187.30, Jcr4S00190.90, Jcr4S00194.40, Jcr4S00197.150, Jcr4S00200.30, Jcr4S00205.140,
Jcr4S00208.290, Jcr4S00208.310, Jcr4S00209.50, Jcr4S00213.40, Jcr4S00218.40, Jcr4S00227.10, Jcr4S00227.120, Jcr4S00232.110, Jcr4S00235.80, Jcr4S00241.90, Jcr4S00247.120, Jcr4S00259.100, Jcr4S00266.100, Jcr4S00269.10, Jcr4S00269.170, Jcr4S00271.30, Jcr4S00275.40, Jcr4S00277.80, Jcr4S00282.120, Jcr4S00284.40, Jcr4S00287.90, Jcr4S00297.100, Jcr4S00300.40, Jcr4S00300.50, Jcr4S00304.30,
Jcr4S00304.40, Jcr4S00312.110, Jcr4S00313.130, Jcr4S00313.140, Jcr4S00314.100, Jcr4S00320.120, Jcr4S00320.60, Jcr4S00323.40, Jcr4S00326.60, Jcr4S00327.20, Jcr4S00338.20, Jcr4S00340.10, Jcr4S00343.90, Jcr4S00344.30, Jcr4S00349.10, Jcr4S00357.30, Jcr4S00359.10, Jcr4S00366.20, Jcr4S00366.40, Jcr4S00366.50, Jcr4S00378.130, Jcr4S00394.10, Jcr4S00405.40, Jcr4S00409.60, Jcr4S00412.30,
Jcr4S00412.70, Jcr4S00412.80, Jcr4S00418.80, Jcr4S00425.50, Jcr4S00435.60, Jcr4S00439.40, Jcr4S00441.70, Jcr4S00445.90, Jcr4S00449.20, Jcr4S00449.70, Jcr4S00455.60, Jcr4S00464.20, Jcr4S00466.60, Jcr4S00474.30, Jcr4S00476.80, Jcr4S00478.20, Jcr4S00478.30, Jcr4S00481.30, Jcr4S00488.40, Jcr4S00497.40, Jcr4S00520.130, Jcr4S00522.10, Jcr4S00524.100, Jcr4S00529.40, Jcr4S00534.50,
Jcr4S00542.110, Jcr4S00547.10, Jcr4S00560.80, Jcr4S00566.20, Jcr4S00570.120, Jcr4S00576.30, Jcr4S00576.40, Jcr4S00577.90, Jcr4S00583.110, Jcr4S00584.110, Jcr4S00585.50, Jcr4S00590.70, Jcr4S00590.90, Jcr4S00593.40, Jcr4S00603.80, Jcr4S00614.20, Jcr4S00615.70, Jcr4S00616.60, Jcr4S00617.130, Jcr4S00624.30, Jcr4S00633.60, Jcr4S00637.10, Jcr4S00641.30, Jcr4S00661.60, Jcr4S00666.20,
Jcr4S00668.20, Jcr4S00672.110, Jcr4S00672.80, Jcr4S00675.20, Jcr4S00675.30, Jcr4S00677.90, Jcr4S00686.20, Jcr4S00691.20, Jcr4S00691.60, Jcr4S00700.70, Jcr4S00703.30, Jcr4S00706.90, Jcr4S00730.90, Jcr4S00750.70, Jcr4S00758.20, Jcr4S00760.60, Jcr4S00766.10, Jcr4S00772.40, Jcr4S00782.30, Jcr4S00783.50, Jcr4S00795.100, Jcr4S00796.40, Jcr4S00801.20, Jcr4S00811.70, Jcr4S00820.50,
Jcr4S00830.10, Jcr4S00836.100, Jcr4S00842.10, Jcr4S00850.30, Jcr4S00851.20, Jcr4S00853.60, Jcr4S00866.90, Jcr4S00868.120, Jcr4S00872.20, Jcr4S00874.50, Jcr4S00898.60, Jcr4S00899.30, Jcr4S00905.30, Jcr4S00906.50, Jcr4S00907.60, Jcr4S00913.50, Jcr4S00916.30, Jcr4S00917.40, Jcr4S00918.30, Jcr4S00934.50, Jcr4S00938.70, Jcr4S00939.30, Jcr4S00944.10, Jcr4S00945.40, Jcr4S00964.90,
Jcr4S00969.70, Jcr4S00977.70, Jcr4S00981.30, Jcr4S00982.100, Jcr4S00982.110, Jcr4S01008.10, Jcr4S01015.50, Jcr4S01038.110, Jcr4S01049.10, Jcr4S01071.60, Jcr4S01086.80, Jcr4S01102.20, Jcr4S01122.10, Jcr4S01134.30, Jcr4S01139.60, Jcr4S01150.40, Jcr4S01153.30, Jcr4S01157.10, Jcr4S01162.90, Jcr4S01170.20, Jcr4S01173.10, Jcr4S01174.60, Jcr4S01176.30, Jcr4S01180.60, Jcr4S01187.10,
Jcr4S01187.20, Jcr4S01198.30, Jcr4S01203.20, Jcr4S01214.20, Jcr4S01214.30, Jcr4S01214.50, Jcr4S01214.60, Jcr4S01217.30, Jcr4S01217.40, Jcr4S01220.70, Jcr4S01225.50, Jcr4S01242.20, Jcr4S01251.20, Jcr4S01251.30, Jcr4S01269.70, Jcr4S01276.40, Jcr4S01278.10, Jcr4S01285.140, Jcr4S01288.30, Jcr4S01292.10, Jcr4S01295.10, Jcr4S01295.30, Jcr4S01301.30, Jcr4S01302.100, Jcr4S01302.70,
Jcr4S01341.50, Jcr4S01352.90, Jcr4S01355.30, Jcr4S01359.20, Jcr4S01363.40, Jcr4S01393.30, Jcr4S01404.10, Jcr4S01404.60, Jcr4S01406.50, Jcr4S01415.70, Jcr4S01416.130, Jcr4S01416.40, Jcr4S01424.10, Jcr4S01429.70, Jcr4S01443.10, Jcr4S01470.70, Jcr4S01474.130, Jcr4S01475.30, Jcr4S01478.80, Jcr4S01495.10, Jcr4S01496.20, Jcr4S01502.50, Jcr4S01509.70, Jcr4S01518.30, Jcr4S01528.50,
Jcr4S01534.10, Jcr4S01542.10, Jcr4S01542.100, Jcr4S01542.110, Jcr4S01543.10, Jcr4S01547.30, Jcr4S01573.100, Jcr4S01590.100, Jcr4S01590.120, Jcr4S01590.130, Jcr4S01597.40, Jcr4S01601.10, Jcr4S01616.50, Jcr4S01620.10, Jcr4S01637.30, Jcr4S01644.60, Jcr4S01653.30, Jcr4S01654.10, Jcr4S01670.20, Jcr4S01673.30, Jcr4S01701.30, Jcr4S01707.20, Jcr4S01709.30, Jcr4S01712.20, Jcr4S01724.50,
Jcr4S01728.10, Jcr4S01732.30, Jcr4S01740.30, Jcr4S01743.60, Jcr4S01749.30, Jcr4S01763.50, Jcr4S01764.30, Jcr4S01764.50, Jcr4S01766.50, Jcr4S01770.70, Jcr4S01788.20, Jcr4S01788.40, Jcr4S01799.20, Jcr4S01820.40, Jcr4S01867.20, Jcr4S01876.60, Jcr4S01884.50, Jcr4S01894.10, Jcr4S01895.30, Jcr4S01904.20, Jcr4S01914.30, Jcr4S01921.10, Jcr4S01921.40, Jcr4S01936.80, Jcr4S01938.20,
Jcr4S01938.40, Jcr4S01944.60, Jcr4S01955.40, Jcr4S01962.10, Jcr4S01962.90, Jcr4S01963.30, Jcr4S01974.120, Jcr4S01985.60, Jcr4S01992.30, Jcr4S01993.50, Jcr4S01994.50, Jcr4S02008.40, Jcr4S02030.20, Jcr4S02039.40, Jcr4S02039.60, Jcr4S02094.10, Jcr4S02112.20, Jcr4S02112.40, Jcr4S02112.50, Jcr4S02137.40, Jcr4S02150.20, Jcr4S02161.20, Jcr4S02161.50, Jcr4S02163.30, Jcr4S02197.20,
Jcr4S02230.40, Jcr4S02245.60, Jcr4S02283.10, Jcr4S02283.20, Jcr4S02287.30, Jcr4S02292.30, Jcr4S02312.30, Jcr4S02314.30, Jcr4S02314.40, Jcr4S02330.10, Jcr4S02334.30, Jcr4S02358.50, Jcr4S02388.30, Jcr4S02405.30, Jcr4S02473.10, Jcr4S02476.10, Jcr4S02516.30, Jcr4S02521.40, Jcr4S02525.30, Jcr4S02532.80, Jcr4S02541.50, Jcr4S02541.70, Jcr4S02545.10, Jcr4S02548.50, Jcr4S02558.40,
Jcr4S02581.40, Jcr4S02587.30, Jcr4S02603.10, Jcr4S02619.10, Jcr4S02626.30, Jcr4S02643.30, Jcr4S02652.20, Jcr4S02652.70, Jcr4S02669.60, Jcr4S02711.20, Jcr4S02750.10, Jcr4S02786.50, Jcr4S02792.20, Jcr4S02802.30, Jcr4S02803.20, Jcr4S02845.10, Jcr4S02864.50, Jcr4S02872.40, Jcr4S02881.30, Jcr4S02886.50, Jcr4S02910.60, Jcr4S02939.10, Jcr4S02962.20, Jcr4S02965.20, Jcr4S02999.50,
Jcr4S02999.60, Jcr4S03000.20, Jcr4S03000.60, Jcr4S03017.20, Jcr4S03021.40, Jcr4S03029.40, Jcr4S03038.10, Jcr4S03118.30, Jcr4S03135.10, Jcr4S03149.70, Jcr4S03171.50, Jcr4S03186.10, Jcr4S03245.10, Jcr4S03259.10, Jcr4S03284.30, Jcr4S03318.10, Jcr4S03332.20, Jcr4S03335.20, Jcr4S03352.30, Jcr4S03381.20, Jcr4S03386.10, Jcr4S03388.60, Jcr4S03447.20, Jcr4S03466.20, Jcr4S03493.70,
Jcr4S03524.40, Jcr4S03571.20, Jcr4S03582.30, Jcr4S03592.10, Jcr4S03600.50, Jcr4S03698.40, Jcr4S03704.20, Jcr4S03720.30, Jcr4S03723.20, Jcr4S03760.10, Jcr4S03788.30, Jcr4S03790.40, Jcr4S03898.30, Jcr4S03933.20, Jcr4S03938.20, Jcr4S03960.10, Jcr4S03983.10, Jcr4S04110.20, Jcr4S04148.10, Jcr4S04151.10, Jcr4S04163.20, Jcr4S04186.20, Jcr4S04220.50, Jcr4S04246.20, Jcr4S04262.10,
Jcr4S04316.10, Jcr4S04376.50, Jcr4S04430.10, Jcr4S04432.20, Jcr4S04450.10, Jcr4S04506.10, Jcr4S04530.30, Jcr4S04557.20, Jcr4S04563.10, Jcr4S04617.20, Jcr4S04625.40, Jcr4S04626.30, Jcr4S04655.30, Jcr4S04670.20, Jcr4S04672.10, Jcr4S04674.20, Jcr4S04717.30, Jcr4S04717.70, Jcr4S04746.10, Jcr4S04844.10, Jcr4S04907.40, Jcr4S04925.50, Jcr4S04938.20, Jcr4S04946.20, Jcr4S05003.20,
Jcr4S05012.30, Jcr4S05023.10, Jcr4S05038.20, Jcr4S05081.10, Jcr4S05085.50, Jcr4S05095.10, Jcr4S05111.30, Jcr4S05114.30, Jcr4S05134.30, Jcr4S05146.20, Jcr4S05188.50, Jcr4S05199.30, Jcr4S05279.10, Jcr4S05303.30, Jcr4S05310.20, Jcr4S05335.10, Jcr4S05374.20, Jcr4S05382.20, Jcr4S05404.40, Jcr4S05419.20, Jcr4S05419.30, Jcr4S05490.20, Jcr4S05490.50, Jcr4S05510.10, Jcr4S05588.30,
Jcr4S05605.30, Jcr4S05620.10, Jcr4S05626.20, Jcr4S05645.10, Jcr4S05658.10, Jcr4S05660.30, Jcr4S05688.10, Jcr4S05689.40, Jcr4S05739.30, Jcr4S05762.30, Jcr4S05777.20, Jcr4S05795.10, Jcr4S05816.10, Jcr4S05877.20, Jcr4S05881.10, Jcr4S05892.20, Jcr4S05936.20, Jcr4S05997.10, Jcr4S06031.10, Jcr4S06042.30, Jcr4S06045.40, Jcr4S06051.20, Jcr4S06081.20, Jcr4S06094.20, Jcr4S06116.30,
Jcr4S06157.30, Jcr4S06170.10, Jcr4S06300.20, Jcr4S06304.20, Jcr4S06312.10, Jcr4S06312.30, Jcr4S06366.30, Jcr4S06410.30, Jcr4S06412.30, Jcr4S06419.10, Jcr4S06453.20, Jcr4S06482.60, Jcr4S06628.30, Jcr4S06632.50, Jcr4S06655.30, Jcr4S06700.20, Jcr4S06739.30, Jcr4S06774.20, Jcr4S06784.10, Jcr4S06811.40, Jcr4S06855.10, Jcr4S06898.80, Jcr4S06922.30, Jcr4S06957.20, Jcr4S06982.20,
Jcr4S07050.20, Jcr4S07097.10, Jcr4S07158.20, Jcr4S07211.10, Jcr4S07275.10, Jcr4S07307.30, Jcr4S07327.10, Jcr4S07351.30, Jcr4S07385.10, Jcr4S07404.20, Jcr4S07421.10, Jcr4S07442.20, Jcr4S07447.20, Jcr4S07483.20, Jcr4S07487.20, Jcr4S07494.10, Jcr4S07494.70, Jcr4S07517.10, Jcr4S07536.10, Jcr4S07539.40, Jcr4S07596.20, Jcr4S07610.10, Jcr4S07782.30, Jcr4S07795.20, Jcr4S07797.10,
Jcr4S07840.10, Jcr4S07887.60, Jcr4S08015.20, Jcr4S08020.40, Jcr4S08055.20, Jcr4S08055.30, Jcr4S08090.10, Jcr4S08101.30, Jcr4S08108.30, Jcr4S08175.20, Jcr4S08184.10, Jcr4S08271.10, Jcr4S08306.20, Jcr4S08310.10, Jcr4S08335.20, Jcr4S08338.30, Jcr4S08404.10, Jcr4S08441.10, Jcr4S08467.20, Jcr4S08518.20, Jcr4S08521.20, Jcr4S08535.40, Jcr4S08626.10, Jcr4S08628.10, Jcr4S08686.10,
Jcr4S08772.10, Jcr4S08849.20, Jcr4S08858.10, Jcr4S08923.10, Jcr4S08971.30, Jcr4S09032.20, Jcr4S09061.10, Jcr4S09122.20, Jcr4S09122.50, Jcr4S09154.20, Jcr4S09184.20, Jcr4S09221.20, Jcr4S09228.30, Jcr4S09253.10, Jcr4S09290.10, Jcr4S09326.30, Jcr4S09348.40, Jcr4S09350.30, Jcr4S09358.20, Jcr4S09408.10, Jcr4S09411.10, Jcr4S09425.10, Jcr4S09563.20, Jcr4S09658.20, Jcr4S09697.10,
Jcr4S09731.30, Jcr4S09771.10, Jcr4S09833.10, Jcr4S10051.20, Jcr4S10152.30, Jcr4S10219.20, Jcr4S10245.10, Jcr4S10247.10, Jcr4S10259.20, Jcr4S10259.30, Jcr4S10317.20, Jcr4S10441.10, Jcr4S10456.10, Jcr4S10512.10, Jcr4S10562.10, Jcr4S10672.10, Jcr4S10732.10, Jcr4S10764.30, Jcr4S10924.20, Jcr4S10927.30, Jcr4S11070.50, Jcr4S11081.20, Jcr4S11095.10, Jcr4S11123.10, Jcr4S11127.10,
Jcr4S11127.20, Jcr4S11136.10, Jcr4S11255.30, Jcr4S11416.10, Jcr4S11436.20, Jcr4S11637.10, Jcr4S11659.20, Jcr4S11739.10, Jcr4S11809.10, Jcr4S12092.30, Jcr4S12201.10, Jcr4S12233.30, Jcr4S12275.30, Jcr4S12296.20, Jcr4S12569.10, Jcr4S12576.10, Jcr4S12670.10, Jcr4S12738.20, Jcr4S12843.20, Jcr4S12876.10, Jcr4S12978.10, Jcr4S12982.20, Jcr4S13013.30, Jcr4S13064.10, Jcr4S13084.10,
Jcr4S13140.30, Jcr4S13249.10, Jcr4S13297.20, Jcr4S13323.60, Jcr4S13343.10, Jcr4S13343.20, Jcr4S13372.10, Jcr4S13426.20, Jcr4S13516.40, Jcr4S13662.10, Jcr4S13808.10, Jcr4S13928.20, Jcr4S14046.10, Jcr4S14096.10, Jcr4S14239.30, Jcr4S14279.10, Jcr4S14451.40, Jcr4S14971.20, Jcr4S15071.10, Jcr4S15102.40, Jcr4S15168.10, Jcr4S15381.30, Jcr4S15565.20, Jcr4S15579.10, Jcr4S15586.10,
Jcr4S15587.10, Jcr4S15600.10, Jcr4S15630.10, Jcr4S15642.20, Jcr4S15883.10, Jcr4S15886.10, Jcr4S15982.20, Jcr4S15998.10, Jcr4S16034.10, Jcr4S16086.30, Jcr4S16119.10, Jcr4S16126.60, Jcr4S16138.20, Jcr4S16231.10, Jcr4S16242.10, Jcr4S16285.20, Jcr4S16409.20, Jcr4S16481.30, Jcr4S16812.20, Jcr4S16834.10, Jcr4S16850.20, Jcr4S16924.20, Jcr4S16994.40, Jcr4S17057.20, Jcr4S17092.10,
Jcr4S17182.20, Jcr4S17241.10, Jcr4S17252.10, Jcr4S17314.10, Jcr4S17365.20, Jcr4S17587.10, Jcr4S17700.10, Jcr4S17749.10, Jcr4S17891.10, Jcr4S18311.20, Jcr4S18727.10, Jcr4S18848.10, Jcr4S18993.10, Jcr4S18999.10, Jcr4S19099.10, Jcr4S19599.10, Jcr4S19652.10, Jcr4S19691.10, Jcr4S19759.20, Jcr4S19775.20, Jcr4S19776.10, Jcr4S19789.30, Jcr4S19827.20, Jcr4S19867.20, Jcr4S20057.20,
Jcr4S20074.20, Jcr4S20099.10, Jcr4S20099.20, Jcr4S20160.20, Jcr4S20177.10, Jcr4S20369.20, Jcr4S20380.10, Jcr4S20496.20, Jcr4S20615.10, Jcr4S20621.10, Jcr4S21010.10, Jcr4S21217.20, Jcr4S21237.10, Jcr4S21288.20, Jcr4S21344.20, Jcr4S21380.10, Jcr4S21401.10, Jcr4S21498.10, Jcr4S21842.20, Jcr4S22097.10, Jcr4S22320.20, Jcr4S22362.20, Jcr4S22412.10, Jcr4S22791.10, Jcr4S22896.10,
Jcr4S23109.10, Jcr4S23161.10, Jcr4S24221.10, Jcr4S24271.10, Jcr4S24285.10, Jcr4S24509.10, Jcr4S24883.10, Jcr4S25271.10, Jcr4S25474.10, Jcr4S25527.10, Jcr4S25528.10, Jcr4S25928.10, Jcr4S25948.10, Jcr4S25988.20, Jcr4S26377.10, Jcr4S26407.50, Jcr4S26430.20, Jcr4S26568.10, Jcr4S26600.20, Jcr4S26600.30, Jcr4S26646.10, Jcr4S26817.30, Jcr4S26949.10, Jcr4S26984.20, Jcr4S27028.20,
Jcr4S27156.30, Jcr4S27222.10, Jcr4S27747.10, Jcr4S27802.10, Jcr4S28164.10, Jcr4S28232.20, Jcr4S28276.10, Jcr4U28767.10, Jcr4U28991.10, Jcr4U29000.30, Jcr4U29046.40, Jcr4U29104.20, Jcr4U29163.10, Jcr4U29193.10, Jcr4U29208.20, Jcr4U29226.30, Jcr4U29301.10, Jcr4U29314.10, Jcr4U29414.20, Jcr4U29448.30, Jcr4U29681.10, Jcr4U29711.10, Jcr4U29722.20, Jcr4U29852.10, Jcr4U29852.20,
Jcr4U29863.10, Jcr4U29883.10, Jcr4U29908.10, Jcr4U30482.20, Jcr4U30616.10, Jcr4U30760.10, Jcr4U30885.10, Jcr4U30891.20, Jcr4U30899.10, Jcr4U30906.10, Jcr4U30944.20, Jcr4U30956.10, Jcr4U30965.10, Jcr4U31032.10, Jcr4U31048.20, Jcr4U31115.10, Jcr4U31140.10, Jcr4U31154.10, Jcr4U31166.10, Jcr4U31197.20, Jcr4U31363.10, Jcr4U31374.10, Jcr4U31394.20, Jcr4U31451.10, Jcr4U31600.10,
Jcr4U31761.10, Jcr4U31804.10, Jcr4U31847.10, Jcr4U32205.10, Jcr4U32292.10, Jcr4U32292.20, Jcr4U32910.10, Jcr4U33184.10, Jcr4U33257.20, Jcr4U34732.10, Jcr4U35208.10, Jcr4U35266.20, Jcr4U35415.10, Jcr4U35635.10, Jcr4U37925.10, Jcr4U38013.10, Jcr4U38811.10, Jcr4U38951.10
